Organism: Kribbella kalugense. Proteins placed by automatic annotation (unreviewed entries).

Sub-pathway: FAD from FMN
Step 1 of 1: FAD synthase (EC 2.7.7.2); riboflavin kinase (EC 2.7.1.26). Genes: EV650_2098 (A0A4R7ZZI2)
  FMN + ATP + H(+) = FAD + diphosphate [RHEA:17237]
  riboflavin + ATP = FMN + ADP + H(+) [RHEA:14357]

Pathway: FAD biosynthesis (cofactor biosynthesis) in Kribbella kalugense.
